PlantSEED subsystem: Trehalose  metabolism

Organism: Ostreococcus lucimarinus. PlantSEED functional roles with their genes and reactions; genes were assigned by protein similarity to curated Arabidopsis enzymes.

Alpha,alpha-trehalose-phosphate synthase [UDP-forming] (EC 2.4.1.15)
  genes: 51081, 991
  UDP-glucose + alpha-D-Glucose 6-phosphate <=> UDP + H+ + Trehalose 6-phosphate
Trehalose-6-phosphate phosphatase (EC 3.1.3.12)
  genes: 51081, 43599
  H2O + Trehalose 6-phosphate <=> Phosphate + TRHL
Trehalase (EC 3.2.1.28)
  genes: 38852
  H2O + TRHL <=> 2 beta-D-Glucose

Class: Carbohydrates

MetaCyc pathways covered: trehalose degradation II (cytosolic); trehalose biosynthesis I